MapMan bin: Protein biosynthesis > ribosome biogenesis > rRNA biosynthesis > ITS2 rRNA removal
Species: Setaria italica
Database: MapMan bin assignment (PLAZA 5.0)
Identifier: 17.1.1.9
Parent bin: Protein biosynthesis > ribosome biogenesis > rRNA biosynthesis
Child terms with annotated genes: Protein biosynthesis > ribosome biogenesis > rRNA biosynthesis > ITS2 rRNA removal > pre-rRNA cleavage factor (LAS1) (1); Protein biosynthesis > ribosome biogenesis > rRNA biosynthesis > ITS2 rRNA removal > polynucleotide kinase (GRC3) (2); Protein biosynthesis > ribosome biogenesis > rRNA biosynthesis > ITS2 rRNA removal > rRNA processing factor (APUM24) (1)

Protein biosynthesis > ribosome biogenesis > rRNA biosynthesis > ITS2 rRNA removal > pre-rRNA cleavage factor (LAS1) (1):
- Seita.5G353500

Protein biosynthesis > ribosome biogenesis > rRNA biosynthesis > ITS2 rRNA removal > polynucleotide kinase (GRC3) (2):
Seita.5G032400 Seita.5G131200

Protein biosynthesis > ribosome biogenesis > rRNA biosynthesis > ITS2 rRNA removal > rRNA processing factor (APUM24) (1):
- Seita.9G025100
